Organism: Melampsora larici-populina 98AG31. Proteins placed by automatic annotation (unreviewed entries).

Sub-pathway: acetoacetyl-CoA from succinyl-CoA
Step 1 of 1: 3-oxoacid CoA-transferase (EC 2.8.3.5). Genes: MELLADRAFT_45978 (F4S9M1)
  a 3-oxo acid + succinyl-CoA = a 3-oxoacyl-CoA + succinate [RHEA:24564]

Pathway: succinyl-CoA degradation (ketone metabolism) in Melampsora larici-populina 98AG31.
